A KEGG organism pathway
Organism: Halarcobacter bivalviorum (Prokaryotes > Bacteria > Campylobacterota > Halarcobacter)
Genes are placed on KEGG's reference pathway by orthology. The organism may not use every step.

Genes
cysE (ABIV_1528): serine O-acetyltransferase [K00640; EC 2.3.1.30]

This pathway is Exopolysaccharide biosynthesis - Halarcobacter bivalviorum.
KEGG pathway hbv00543
Class: Metabolism > Glycan biosynthesis and metabolism
